Tetrahydrofolate interconversion in Halothermothrix orenii H 168

Class: One-carbon metabolism. Proteins placed by automatic annotation (unreviewed entries).

Member: methylenetetrahydrofolate reductase (NADH) (EC 1.5.1.54); methylenetetrahydrofolate reductase [NAD(P)H] (EC 1.5.1.20). Genes: Hore_19580 (B8CZI6)
  (6S)-5-methyl-5,6,7,8-tetrahydrofolate + NAD(+) = (6R)-5,10-methylene-5,6,7,8-tetrahydrofolate + NADH + H(+) [RHEA:19821]
